Fatty acids biosynthesis in Paenarthrobacter aurescens TC1 ATCC BAA-1386

Genome GCF_000014925.1 (Actinomycetota); 10 of 15 orthologous groups present.

- FabD, Malonyl CoA-acyl carrier protein transacylase (COG0331; EC 2.3.1.39): AAUR_RS11620 (WP_011775011.1, 305 aa), AAUR_RS12145 (WP_187329881.1, 309 aa)
- FabH, 3-oxoacyl-[acyl-carrier-protein] synthase III (COG0332; EC 2.3.1.41;EC 2.3.1.180): AAUR_RS09960 (WP_011774687.1, 340 aa), AAUR_RS12150 (WP_011775107.1, 353 aa), AAUR_RS16805 (WP_011775995.1, 356 aa)
- FabG, 3-oxoacyl-[acyl-carrier-protein] reductase (COG1028; EC 1.1.1.100): AAUR_RS00480 (WP_011772873.1, 251 aa), AAUR_RS01165 (WP_011773003.1, 268 aa), AAUR_RS01240 (WP_011773017.1, 262 aa), AAUR_RS01950 (WP_011773153.1, 249 aa), AAUR_RS03765 (WP_011773504.1, 264 aa), AAUR_RS04335 (WP_011773610.1, 264 aa), AAUR_RS04360 (WP_011773615.1, 256 aa), AAUR_RS04380 (WP_011773619.1, 261 aa), AAUR_RS04385 (WP_011773620.1, 264 aa), AAUR_RS04795 (WP_011773698.1, 316 aa), AAUR_RS05380 (WP_011773811.1, 270 aa), AAUR_RS05465 (WP_043805856.1, 327 aa), AAUR_RS05520 (WP_011773840.1, 254 aa), AAUR_RS05835 (WP_238324537.1, 221 aa), AAUR_RS07085 (WP_014921180.1, 296 aa), AAUR_RS08610 (WP_052295494.1, 259 aa), AAUR_RS09625 (WP_011774619.1, 247 aa), AAUR_RS09630 (WP_011774620.1, 262 aa), AAUR_RS10575 (WP_043806096.1, 241 aa), AAUR_RS10580 (WP_011774809.1, 250 aa), AAUR_RS10650 (WP_011774823.1, 483 aa), AAUR_RS10680 (WP_014921905.1, 446 aa), AAUR_RS11625 (WP_014922011.1, 248 aa), AAUR_RS12080 (WP_043806148.1, 256 aa), AAUR_RS17880 (WP_011776204.1, 255 aa), AAUR_RS18540 (WP_011776328.1, 679 aa), AAUR_RS18855 (WP_238324395.1, 250 aa), AAUR_RS18970 (WP_043806397.1, 253 aa), AAUR_RS19575 (WP_011776526.1, 311 aa), AAUR_RS20625 (WP_011776725.1, 257 aa), AAUR_RS21295 (WP_011776861.1, 257 aa), AAUR_RS22880 (WP_011777166.1, 255 aa), AAUR_RS23460 (WP_011777266.1, 257 aa)
- FabA, 3-hydroxymyristoyl/3-hydroxydecanoyl-[acyl carrier protein] dehydratase (COG0764; EC 4.2.1.59): AAUR_RS11635 (WP_011775014.1, 150 aa)
- FabB, 3-oxoacyl-[acyl-carrier-protein] synthase (COG0304; EC 2.3.1.41): AAUR_RS11650 (WP_011775017.1, 795 aa), AAUR_RS12160 (WP_043806151.1, 411 aa)
- PaaJ, Acetyl-CoA acetyltransferase (COG0183; EC 2.3.1.9): AAUR_RS02350 (WP_011773226.1, 404 aa), AAUR_RS06370 (WP_011774008.1, 412 aa), AAUR_RS08965 (WP_011774499.1, 423 aa), AAUR_RS10530 (WP_238324303.1, 413 aa), AAUR_RS10675 (WP_043806099.1, 450 aa), AAUR_RS14750 (WP_011775602.1, 399 aa), AAUR_RS16240 (WP_011775884.1, 408 aa), AAUR_RS20145 (WP_011776632.1, 404 aa)
- FadB, 3-hydroxyacyl-CoA dehydrogenase (COG1250; EC 1.1.1.35): AAUR_RS05515 (WP_011773839.1, 329 aa), AAUR_RS08960 (WP_011774498.1, 714 aa), AAUR_RS16230 (WP_043806288.1, 287 aa)
- CaiD, Enoyl-CoA hydratase/carnithine racemase (COG1024; EC 4.2.1.17;EC 4.2.1.149): AAUR_RS02500 (WP_011773256.1, 354 aa), AAUR_RS02510 (WP_011773258.1, 259 aa), AAUR_RS05390 (WP_011773813.1, 268 aa), AAUR_RS08960 (WP_011774498.1, 714 aa), AAUR_RS16050 (WP_011775846.1, 259 aa), AAUR_RS16235 (WP_011775883.1, 278 aa), AAUR_RS17320 (WP_011776094.1, 272 aa)
- CaiA, Acyl-CoA dehydrogenase (COG1960; EC 1.3.99.-): AAUR_RS02550 (WP_011773266.1, 405 aa), AAUR_RS03770 (WP_043806494.1, 403 aa), AAUR_RS04805 (WP_011773700.1, 408 aa), AAUR_RS07505 (WP_043805947.1, 396 aa), AAUR_RS07650 (WP_011774242.1, 387 aa), AAUR_RS10665 (WP_011774826.1, 701 aa), AAUR_RS10700 (WP_011774831.1, 385 aa), AAUR_RS15090 (WP_043806243.1, 391 aa), AAUR_RS17065 (WP_011776044.1, 361 aa), AAUR_RS18815 (WP_011776377.1, 654 aa), AAUR_RS23000 (WP_011777189.1, 414 aa)
- AcpP, Acyl carrier protein (COG0236): AAUR_RS11630 (WP_011775013.1, 97 aa), AAUR_RS12155 (WP_011692310.1, 81 aa)
Not found in this genome: AccA (COG0825), AccB (COG0511), AccC (COG0439), AccD (COG0777), FabI (COG0623)
